3-hydroxypropanoate cycle in Chordaria linearis
Subsystem of 16bestgem Chordaria linearis, a genome-scale metabolic model of Chordaria linearis. It holds 5 reactions and 32 genes.

reaction | equation | compartment | EC | gene rule | PMID
(R)-2-Methyl-3-oxopropanoyl-CoA CoA-carbonylmutase | (R)-methylmalonyl-CoA <=> succinyl-CoA | cytosol | - | (C_linearis_contig10_524_1) or (C_linearis_contig53_12200_1) or (C_linearis_contig37_9266_1) or (C_linearis_contig20_5261_1) or (C_linearis_contig17_4042_1) or (C_linearis_contig60_13231_1) or (C_linearis_contig13_2322_1) or (C_linearis_contig66_13921_1) or (C_linearis_contig22_5686_1) | -
Propanoyl-CoA:carbon-dioxide ligase (ADP-forming) | ATP + propanoyl-CoA + hydrogencarbonate <=> H+ + (S)-methylmalonyl-CoA + phosphate + ADP | cytosol | - | (C_linearis_contig10_568_1) or (C_linearis_contig24_6100_1) or (C_linearis_contig57_12663_1) or (C_linearis_contig88_16375_1) or (C_linearis_contig70_14732_1) or (C_linearis_contig44_10850_1) or (C_linearis_contig41_10248_1) or (C_linearis_contig27_6856_1 and C_linearis_contig88_16375_1) | -
Carbonic acid hydro-lyase | hydrogencarbonate + H+ <=> CO2 + H2O | cytosol | - | (C_linearis_contig16_3641_1) or (C_linearis_contig3_7871_1 and C_linearis_contig3_7878_1) or (C_linearis_contig86_16191_1 and C_linearis_contig37_9236_1) or (C_linearis_contig86_16191_1) or (C_linearis_contig37_9236_1) or (C_linearis_contig3_7878_1) or (C_linearis_contig3_7871_1) or (C_linearis_contig26_6547_1) or (C_linearis_contig23_5795_1) | -
biotin carboxylase | hydrogencarbonate + a [biotin carboxyl-carrier-protein dimer]-N6-biotinyl-L-lysine + ATP => phosphate + a [carboxyl-carrier protein dimer]-N6-carboxybiotinyl-L-lysine + ADP + H+ | cytosol | - | (C_linearis_contig49_11384_1) or (C_linearis_contig27_6856_1) or (C_linearis_contig31_8260_1) or (C_linearis_contig5_11572_1) or (C_linearis_contig2_4849_1) or (C_linearis_contig2_4849_1 and C_linearis_contig31_8260_1) or (C_linearis_contig88_16375_1) or (C_linearis_contig16_3649_1) or (C_linearis_contig8_15712_1) | -
RXN0-5055 | acetyl-CoA + a [carboxyl-carrier protein dimer]-N6-carboxybiotinyl-L-lysine => malonyl-CoA + a [biotin carboxyl-carrier-protein dimer]-N6-biotinyl-L-lysine | cytosol | - | (C_linearis_contig70_14732_1) or (C_linearis_contig57_12663_1) or (C_linearis_contig2_4849_1 and C_linearis_contig31_8260_1) or (C_linearis_contig49_11384_1) or (C_linearis_contig24_6100_1) or (C_linearis_contig5_11572_1) or (C_linearis_contig2_4849_1) or (C_linearis_contig31_8260_1) or (C_linearis_contig41_10248_1) or (C_linearis_contig152_3461_1 and C_linearis_contig176_4132_1) or (C_linearis_contig44_10850_1) or (C_linearis_contig176_4132_1) or (C_linearis_contig152_3461_1) or (C_linearis_contig10_568_1) | -